Organism: Heliobacterium mobile. Proteins placed by automatic annotation (unreviewed entries).

Other members. Genes: efp (GJ688_10190, A0A6I3SKN6)

Pathway: polypeptide chain elongation (protein biosynthesis) in Heliobacterium mobile.
